# One carbon pool by folate - Paramagnetospirillum magneticum
KEGG pathway mag00670
Organism: Paramagnetospirillum magneticum (Prokaryotes > Bacteria > Alphaproteobacteria > Paramagnetospirillum)
Derived from the reference map by orthology, which does not show that the pathway is active here.
Class: Metabolism > Metabolism of cofactors and vitamins

## Methionine degradation (module M00035, complete in this genome)
Step 1: L-Methionine => S-Adenosyl-L-methionine. Orthophosphate + Diphosphate + S-Adenosyl-L-methionine <=> ATP + L-Methionine + H2O (R00177, EC 2.5.1.6). Catalysed by S-adenosylmethionine synthetase: amb4469.
Step 2: S-Adenosyl-L-methionine => S-Adenosyl-L-homocysteine. S-Adenosyl-L-methionine + DNA cytosine <=> S-Adenosyl-L-homocysteine + 5-Methylcytosine in DNA (R04858, EC 2.1.1.37). Catalysed by DNA (cytosine-5)-methyltransferase 1: amb0362, amb1158, amb1751.
Step 3: S-Adenosyl-L-homocysteine => L-Homocysteine. S-Adenosyl-L-homocysteine + H2O <=> Adenosine + L-Homocysteine (R00192, EC 3.13.2.1). Catalysed by adenosylhomocysteinase: amb4391.
Step 4: L-Serine + L-Homocysteine => L-Cystathionine. L-Serine + L-Homocysteine <=> L-Cystathionine + H2O (R01290, EC 4.2.1.22). Catalysed by cystathionine beta-synthase: amb1053, amb1847.

## C1-unit interconversion, prokaryotes (module M00140, partly present)
Step 1: Tetrahydrofolate <=> 5,10-Methylenetetrahydrofolate. 5,10-Methylenetetrahydrofolate + Glycine + H2O <=> Tetrahydrofolate + L-Serine (R00945, EC 2.1.2.1). Catalysed by glycine hydroxymethyltransferase: amb2339.
Step 2: 5,10-Methylenetetrahydrofolate <=> 5,10-Methenyltetrahydrofolate. 5,10-Methylenetetrahydrofolate + NADP+ <=> 5,10-Methenyltetrahydrofolate + NADPH (R01220, EC 1.5.1.5). Catalysed by methylenetetrahydrofolate dehydrogenase (NADP+) / methenyltetrahydrofolate cyclohydrolase: amb4374.
Step 3: 5,10-Methenyltetrahydrofolate <=> 10-Formyltetrahydrofolate. 5,10-Methenyltetrahydrofolate + H2O <=> 10-Formyltetrahydrofolate + H+ (R01655, EC 3.5.4.9). Catalysed by methylenetetrahydrofolate dehydrogenase (NADP+) / methenyltetrahydrofolate cyclohydrolase: amb4374.
Step 4: 10-Formyltetrahydrofolate <=> Tetrahydrofolate. Reaction R00943. No gene is listed for this step.

## Further reactions
5-Methyltetrahydrofolate <=> Tetrahydrofolate. 5-Methyltetrahydrofolate + L-Homocysteine <=> Tetrahydrofolate + L-Methionine (R00946, EC 2.1.1.13). Catalysed by 5-methyltetrahydrofolate--homocysteine methyltransferase: amb0429.
Tetrahydrofolate <=> 5,10-Methylenetetrahydrofolate. [Protein]-S8-aminomethyldihydrolipoyllysine + Tetrahydrofolate <=> Dihydrolipoylprotein + 5,10-Methylenetetrahydrofolate + Ammonia (R04125, EC 2.1.2.10). Catalysed by glycine cleavage system T protein (aminomethyltransferase): amb0766.
5,10-Methylenetetrahydrofolate <=> Dihydrofolate. dUMP + 5,10-Methylenetetrahydrofolate <=> Dihydrofolate + dTMP (R02101, EC 2.1.1.45). Catalysed by thymidylate synthase: amb1327.
Dihydrofolate <=> Tetrahydrofolate. Tetrahydrofolate + NAD+ <=> Dihydrofolate + NADH + H+ (R00936, EC 1.5.1.3). Catalysed by dihydrofolate reductase: amb1326.
Dihydrofolate <=> Tetrahydrofolate. Tetrahydrofolate + NADP+ <=> Dihydrofolate + NADPH + H+ (R00939, EC 1.5.1.3). Catalysed by dihydrofolate reductase: amb1326.
5,10-Methenyltetrahydrofolate => Folinic acid. Folinic acid <=> 5,10-Methenyltetrahydrofolate + H2O (R02300, EC 2.1.2.10). Catalysed by glycine cleavage system T protein (aminomethyltransferase): amb0766.
Folinic acid => 5,10-Methenyltetrahydrofolate. ATP + Folinic acid + H+ <=> ADP + Orthophosphate + 5,10-Methenyltetrahydrofolate (R02301, EC 6.3.3.2). Catalysed by 5-formyltetrahydrofolate cyclo-ligase: amb3224.
5,10-Methenyltetrahydrofolate => Tetrahydrofolate. 5'-Phosphoribosylglycinamide + 5,10-Methenyltetrahydrofolate + H2O <=> 5'-Phosphoribosyl-N-formylglycinamide + Tetrahydrofolate (R04326, EC 2.1.2.2). Catalysed by phosphoribosylglycinamide formyltransferase 1: amb2847.
10-Formyltetrahydrofolate => Tetrahydrofolate. 10-Formyltetrahydrofolate + H2O <=> Formate + Tetrahydrofolate (R00944, EC 3.5.1.10). Catalysed by formyltetrahydrofolate deformylase: amb3572.
10-Formyltetrahydrofolate <=> Tetrahydrofolate. 10-Formyltetrahydrofolate + 5'-Phosphoribosylglycinamide <=> Tetrahydrofolate + 5'-Phosphoribosyl-N-formylglycinamide (R04325, EC 2.1.2.2). Catalysed by phosphoribosylglycinamide formyltransferase 1: amb2847.
10-Formyltetrahydrofolate <=> Tetrahydrofolate. 10-Formyltetrahydrofolate + 1-(5'-Phosphoribosyl)-5-amino-4-imidazolecarboxamide <=> Tetrahydrofolate + 1-(5'-Phosphoribosyl)-5-formamido-4-imidazolecarboxamide (R04560, EC 2.1.2.3). Catalysed by phosphoribosylaminoimidazolecarboxamide formyltransferase / IMP cyclohydrolase: amb0100.
Folate => Tetrahydrofolate. Tetrahydrofolate + 2 NAD+ <=> Folate + 2 NADH + 2 H+ (R00937, EC 1.5.1.3). Catalysed by dihydrofolate reductase: amb1326.
Folate => Tetrahydrofolate. Tetrahydrofolate + 2 NADP+ <=> Folate + 2 NADPH + 2 H+ (R00940, EC 1.5.1.3). Catalysed by dihydrofolate reductase: amb1326.
Folate <=> Dihydrofolate. Dihydrofolate + NAD+ <=> Folate + NADH + H+ (R02235, EC 1.5.1.3). Catalysed by dihydrofolate reductase: amb1326.
Folate <=> Dihydrofolate. Dihydrofolate + NADP+ <=> Folate + NADPH + H+ (R02236, EC 1.5.1.3). Catalysed by dihydrofolate reductase: amb1326.

## Other genes on the map
amb0768: Glycine cleavage system protein P [K00282; EC 1.4.4.2]
amb0769: Glycine cleavage system protein P [K00283; EC 1.4.4.2]
amb2321: Pyruvate/2-oxoglutarate dehydrogenase complex, dihydrolipoamide dehydrogenase (E3) component, and related enzyme [K00382; EC 1.8.1.4]
amb3963: Pyruvate/2-oxoglutarate dehydrogenase complex [K00382; EC 1.8.1.4]
amb0767: Glycine cleavage system H protein [K02437]

## Modules complete in this genome
Methionine degradation (M00035)
Glycine cleavage system (M00621)
